A KEGG organism pathway
Organism: Vibrio ostreae (Prokaryotes > Bacteria > other Gammaproteobacteria > Vibrio)
Derived from the reference map by orthology, which does not show that the pathway is active here.
Only part of this genome's gene assignments is listed here.

Reaction sequence 1 (genes listed for only part of it)
1) Chorismate <=> Isochorismate. Reaction R01717.
2) Isochorismate => 2-Succinyl-5-enolpyruvyl-6-hydroxy-3-cyclohexene-1-carboxylate. Isochorismate + 2-Oxoglutarate <=> 2-Succinyl-5-enolpyruvyl-6-hydroxy-3-cyclohexene-1-carboxylate + CO2 (R08165, EC 2.2.1.9). Catalysed by 2-succinyl-5-enolpyruvyl-6-hydroxy-3-cyclohexene-1-carboxylate synthase: KNV97_08215.
3) 2-Succinyl-5-enolpyruvyl-6-hydroxy-3-cyclohexene-1-carboxylate => (1R,6R)-6-Hydroxy-2-succinylcyclohexa-2,4-diene-1-carboxylate. 2-Succinyl-5-enolpyruvyl-6-hydroxy-3-cyclohexene-1-carboxylate <=> (1R,6R)-6-Hydroxy-2-succinylcyclohexa-2,4-diene-1-carboxylate + Pyruvate (R08166, EC 4.2.99.20). Catalysed by 2-succinyl-6-hydroxy-2,4-cyclohexadiene-1-carboxylate synthase: menH (KNV97_08220).
4) (1R,6R)-6-Hydroxy-2-succinylcyclohexa-2,4-diene-1-carboxylate => 2-Succinylbenzoate. 2-Succinylbenzoate + H2O <=> (1R,6R)-6-Hydroxy-2-succinylcyclohexa-2,4-diene-1-carboxylate (R04031, EC 4.2.1.113). Catalysed by o-succinylbenzoate synthase: menC (KNV97_08230).
5) 2-Succinylbenzoate => 2-Succinylbenzoyl-CoA. ATP + 2-Succinylbenzoate + CoA <=> AMP + Diphosphate + 2-Succinylbenzoyl-CoA (R04030, EC 6.2.1.26). Catalysed by o-succinylbenzoate---CoA ligase: menE (KNV97_08235).
6) 2-Succinylbenzoyl-CoA <=> 1,4-Dihydroxy-2-naphthoyl-CoA. 2-Succinylbenzoyl-CoA <=> 1,4-Dihydroxy-2-naphthoyl-CoA + H2O (R07263, EC 4.1.3.36). Catalysed by naphthoate synthase: menB (KNV97_08225).
7) 1,4-Dihydroxy-2-naphthoyl-CoA => 1,4-Dihydroxy-2-naphthoate. 1,4-Dihydroxy-2-naphthoyl-CoA + H2O <=> 1,4-Dihydroxy-2-naphthoate + CoA (R07262, EC 3.1.2.28). Catalysed by 1,4-dihydroxy-2-naphthoyl-CoA hydrolase: KNV97_01525.
8) 1,4-Dihydroxy-2-naphthoate + all-trans-Polyprenyl diphosphate => Demethylmenaquinol. Reaction R10757.
9) Demethylmenaquinol => Menaquinol. Reaction R09736.

Reaction sequence 2 (genes listed for only part of it)
1) Chorismate <=> 4-Hydroxybenzoate. 4-Hydroxybenzoate + Pyruvate <=> Chorismate (R01302, EC 4.1.3.40). Catalysed by chorismate lyase: KNV97_19405.
2) 4-Hydroxybenzoate + all-trans-Polyprenyl diphosphate => 4-Hydroxy-3-polyprenylbenzoate. all-trans-Polyprenyl diphosphate + 4-Hydroxybenzoate <=> 4-Hydroxy-3-polyprenylbenzoate + Diphosphate (R05000, EC 2.5.1.39). Catalysed by 4-hydroxybenzoate polyprenyltransferase: ubiA (KNV97_19410).
3) 4-Hydroxy-3-polyprenylbenzoate => 2-Polyprenylphenol. 2-Polyprenylphenol + CO2 <=> 4-Hydroxy-3-polyprenylbenzoate (R04985, EC 4.1.1.98). Catalysed by 4-hydroxy-3-polyprenylbenzoate decarboxylase: ubiD (KNV97_17580); flavin prenyltransferase: KNV97_02510, KNV97_20560.
4) 2-Polyprenylphenol => 2-Polyprenyl-6-hydroxyphenol. Reaction R08768.
5) 2-Polyprenyl-6-hydroxyphenol => 2-Polyprenyl-6-methoxyphenol. 2-Polyprenyl-6-hydroxyphenol + S-Adenosyl-L-methionine <=> 2-Polyprenyl-6-methoxyphenol + S-Adenosyl-L-homocysteine (R08769, EC 2.1.1.222). Catalysed by 2-polyprenyl-6-hydroxyphenyl methylase / 3-demethylubiquinone-9 3-methyltransferase: ubiG (KNV97_10260).
6) 2-Polyprenyl-6-methoxyphenol => 2-Methoxy-6-all-trans-polyprenyl-1,4-benzoquinol. 2-Polyprenyl-6-methoxyphenol + Oxygen <=> 2-Methoxy-6-all-trans-polyprenyl-1,4-benzoquinol + H2O (R12658, EC 1.14.13.-). Catalysed by 2-octaprenyl-6-methoxyphenol hydroxylase: ubiH (KNV97_20925).
7) 2-Methoxy-6-all-trans-polyprenyl-1,4-benzoquinol => 5-Methoxy-2-methyl-3-(all-trans-polyprenyl)benzene-1,4-diol. Reaction R09737.
8) 5-Methoxy-2-methyl-3-(all-trans-polyprenyl)benzene-1,4-diol => 3-Demethylubiquinol. Reaction R12067.
9) 3-Demethylubiquinol => Ubiquinol. S-Adenosyl-L-methionine + 3-Demethylubiquinol <=> S-Adenosyl-L-homocysteine + Ubiquinol (R12657, EC 2.1.1.64). Catalysed by 2-polyprenyl-6-hydroxyphenyl methylase / 3-demethylubiquinone-9 3-methyltransferase: ubiG.

Further reactions
* Phylloquinone => Phylloquinol. Phylloquinone + NADH + H+ <=> Phylloquinol + NAD+ (R03816, EC 1.6.5.2). Catalysed by NAD(P)H dehydrogenase (quinone): wrbA (KNV97_07150).
* Menaquinone => Menaquinol. Menaquinone + H+ + NADH <=> Menaquinol + NAD+ (R02964, EC 1.6.5.2). Catalysed by NAD(P)H dehydrogenase (quinone): wrbA.
* 3-(4-Hydroxyphenyl)pyruvate => Homogentisate. 3-(4-Hydroxyphenyl)pyruvate + Oxygen <=> Homogentisate + CO2 (R02521, EC 1.13.11.27). Catalysed by 4-hydroxyphenylpyruvate dioxygenase: hppD (KNV97_10640).
* 2-Polyprenyl-6-methoxyphenol + Oxygen <=> 2-Polyprenyl-6-methoxy-1,4-benzoquinone + H2O (R08773, EC 1.14.13.-). Catalysed by 2-octaprenyl-6-methoxyphenol hydroxylase: ubiH.

The pathway described above: Ubiquinone and other terpenoid-quinone biosynthesis - Vibrio ostreae
KEGG pathway vos00130
Class: Metabolism > Metabolism of cofactors and vitamins
